Protoporphyrin-IX biosynthesis in Paracoccus thiocyanatus

Class: Porphyrin-containing compound metabolism. Proteins placed by automatic annotation (unreviewed entries).

Sub-pathway: 5-aminolevulinate from glycine
Step 1 of 1: 5-aminolevulinate synthase (EC 2.3.1.37). Genes: hemA (DIE28_06715, A0A3D8PEP1)
  succinyl-CoA + glycine + H(+) = 5-aminolevulinate + CO2 + CoA [RHEA:12921]

Sub-pathway: coproporphyrinogen-III from 5-aminolevulinate
Step 1 of 4: porphobilinogen synthase (EC 4.2.1.24). Genes: DIE28_15380 (A0A3D8P9X7)
  2 5-aminolevulinate = porphobilinogen + 2 H2O + H(+) [RHEA:24064]
Step 4 of 4: uroporphyrinogen decarboxylase (EC 4.1.1.37). Genes: hemE (DIE28_05465, A0A3D8PCT7)
  uroporphyrinogen III + 4 H(+) = coproporphyrinogen III + 4 CO2 [RHEA:19865]

Sub-pathway: protoporphyrinogen-IX from coproporphyrinogen-III (AdoMet route)
Step 1 of 1: coproporphyrinogen dehydrogenase (EC 1.3.98.3). Genes: hemN (DIE28_12330, A0A1N6NPR5)
  coproporphyrinogen III + 2 S-adenosyl-L-methionine = protoporphyrinogen IX + 2 5'-deoxyadenosine + 2 L-methionine + 2 CO2 [RHEA:15425]

Sub-pathway: protoporphyrin-IX from protoporphyrinogen-IX
Step 1 of 1. Genes: DIE28_01610 (A0A3D8PHC5)
  protoporphyrinogen IX + 3 A = protoporphyrin IX + 3 AH2 [RHEA:62000]
